A KEGG organism pathway
Organism: Roseomonas sp. FDAARGOS_362 (Prokaryotes > Bacteria > Alphaproteobacteria > Roseomonas)
Genes are placed on KEGG's reference pathway by orthology. The organism may not use every step.

[Interactions and regulation (reference wiring, genes placed by orthology)]
  Orthophosphate is linked to CTJ15_18370 [phoR] (relation type not given).
  CTJ15_18370 [phoR] activates phoB by phosphorylation.
  Potassium cation is linked to CTJ15_22225 [envZ]/CTJ15_07895 [envZ] (relation type not given).
  CTJ15_22225 [envZ]/CTJ15_07895 [envZ] activates CTJ15_22240 [ompR] by phosphorylation.
  Potassium cation activates CTJ15_01405 [kdpD].
  CTJ15_01405 [kdpD] activates CTJ15_01410 [kdpE] by phosphorylation.
  CTJ15_01410 [kdpE] induces expression of CTJ15_01390 [kdpA], kdpB and CTJ15_01380 [kdpC].
  CTJ15_14605 [tctE] activates CTJ15_14610 [tctD] by phosphorylation.
  CTJ15_14610 [tctD] induces expression of CTJ15_19170 [tctA]/CTJ15_19205 [tctA]/CTJ15_06400 [tctA], CTJ15_19200 [tctB]/CTJ15_19165 [tctB] and CTJ15_19160 [tctC]/CTJ15_19195 [tctC]/CTJ15_16480 [tctC].
  CTJ15_15245 [glnD] activates CTJ15_10665 [glnB].
  CTJ15_10665 [glnB] activates CTJ15_09000 [glnL].
  CTJ15_09000 [glnL] activates ntrC by phosphorylation.
  ntrC induces expression of glnA.
  Nitrogen is linked to CTJ15_09000 [glnL] and CTJ15_08990 [ntrY] (relation type not given).
  CTJ15_08990 [ntrY] activates CTJ15_08985 [ntrX] by phosphorylation.
  CTJ15_00495 [atoC] induces expression of CTJ15_18040 [ACAT]/CTJ15_00025 [ACAT]/CTJ15_01195 [ACAT].
  Succinate/(S)-Malate/L-Aspartate is linked to CTJ15_10065 [dctB] (relation type not given).
  CTJ15_10065 [dctB] activates CTJ15_10070 [dctD] by phosphorylation.
  CTJ15_10070 [dctD] induces expression of CTJ15_10060 [dctA]/CTJ15_05495 [dctA].
  CTJ15_19235 [chvG] activates CTJ15_19240 [chvI] by phosphorylation.
  The complex of CTJ15_16340 [cheA]/CTJ15_11685 [cheA] + CTJ15_05310 [mcp] + CTJ15_16320 [cheW]/CTJ15_11690 [cheW] activates CTJ15_23440 [cheY]/CTJ15_11695 [cheY] and CTJ15_16345 [cheB]/CTJ15_11700 [cheB] by phosphorylation.
  CTJ15_16345 [cheB]/CTJ15_11700 [cheB] inhibits CTJ15_05310 [mcp] by demethylation.
  CTJ15_16325 [cheR]/CTJ15_11705 [cheR] activates CTJ15_05310 [mcp] by methylation.
  CTJ15_21105 [cckA] activates CTJ15_11725 [chpT] by phosphorylation.
  CTJ15_11725 [chpT] activates CTJ15_11710 [ctrA] by phosphorylation.
  CTJ15_09545 [pleD] is linked to 3',5'-Cyclic diGMP (relation type not given).
  cis-11-Methyl-2-dodecenoic acid/12-Methyltetradecanoic acid is linked to CTJ15_17300 [rpfC] (relation type not given).
  CTJ15_17300 [rpfC] dissociates from CTJ15_17305 [rpfF].
  CTJ15_19875 [regB] activates CTJ15_19880 [regA] by phosphorylation.
  CTJ15_19880 [regA] induces expression of CTJ15_22810 [CYC]/CTJ15_19625 [CYC]/CTJ15_11110 [CYC], petA, CTJ15_21870 [fbcH], CTJ15_21875 [CYC1]/CTJ15_21870 [fbcH], CTJ15_13380 [cydA]/CTJ15_14350 [cydA], cydB and CTJ15_14340 [cydX].

[Genes]
  CTJ15_18370: two-component sensor histidine kinase [K07636; EC 2.7.13.3]
  phoB (CTJ15_21670): phosphate regulon transcriptional regulatory protein PhoB [K07657]
  pstS (CTJ15_21695): phosphate ABC transporter substrate-binding protein PstS [K02040]
  CTJ15_22225: two-component sensor histidine kinase [K07638; EC 2.7.13.3]
  CTJ15_07895: ATP-binding protein [K07638; EC 2.7.13.3]
  CTJ15_22240: DNA-binding response regulator [K07659]
  CTJ15_14975: endopeptidase [K04771; EC 3.4.21.107]
  CTJ15_05790: endopeptidase [K04771; EC 3.4.21.107]
  CTJ15_04740: serine protease [K04771; EC 3.4.21.107]
  CTJ15_17950: serine protease [K04771; EC 3.4.21.107]
  CTJ15_09590: hypothetical protein [K04771; EC 3.4.21.107]
  CTJ15_14890: efflux RND transporter periplasmic adaptor subunit [K07799]
  CTJ15_20555: efflux RND transporter periplasmic adaptor subunit [K07799]
  CTJ15_20560: acriflavine resistance protein B [K07788]
  CTJ15_20565: acriflavine resistance protein B [K07789]
  CTJ15_12995: flagellin [K02406]
  motA (CTJ15_19030): flagellar motor stator protein MotA [K02556]
  CTJ15_01405: sensor histidine kinase [K07646; EC 2.7.13.3]
  CTJ15_01410: DNA-binding response regulator [K07667]
  CTJ15_01390: potassium-transporting ATPase subunit KdpA [K01546]
  kdpB (CTJ15_01385): K(+)-transporting ATPase subunit B [K01547; EC 7.2.2.6]
  CTJ15_01380: potassium-transporting ATPase subunit KdpC [K01548]
  CTJ15_14605: sensor histidine kinase [K07649; EC 2.7.13.3]
  CTJ15_14610: DNA-binding response regulator [K07774]
  CTJ15_19170: tripartite tricarboxylate transporter TctA [K07793]
  CTJ15_19205: tricarboxylate transporter [K07793]
  CTJ15_06400: tripartite tricarboxylate transporter permease [K07793]
  CTJ15_19200: tripartite tricarboxylate transporter TctB family protein [K07794]
  CTJ15_19165: tripartite tricarboxylate transporter TctB family protein [K07794]
  CTJ15_19160: C4-dicarboxylate ABC transporter substrate-binding protein [K07795]
  CTJ15_19195: tricarboxylate transporter [K07795]
  CTJ15_16480: hypothetical protein [K07795]
  CTJ15_15480: heme A synthase [K02259; EC 1.17.99.9]
  CTJ15_05265: chromosomal replication initiator protein DnaA [K02313]
  CTJ15_05935: lysylphosphatidylglycerol synthetase family protein [K14205; EC 2.3.2.3]
  CTJ15_06260: hypothetical protein [K14205; EC 2.3.2.3]
  CTJ15_19235: HAMP domain-containing histidine kinase [K14980; EC 2.7.13.3]
  CTJ15_19240: DNA-binding response regulator [K14981]
  CTJ15_15340: D-alanyl-D-alanine dipeptidase [K08641; EC 3.4.13.22]
  CTJ15_09665: hypothetical protein [K10255; EC 1.14.19.23, 1.14.19.45]
  CTJ15_15245: [protein-PII] uridylyltransferase [K00990; EC 2.7.7.59]
  CTJ15_10665: P-II family nitrogen regulator [K04751]
  CTJ15_09000: two-component sensor histidine kinase [K07708; EC 2.7.13.3]
  ntrC (CTJ15_08995): nitrogen regulation protein NR(I) [K07712]
  glnA (CTJ15_10670): type I glutamate--ammonia ligase [K01915; EC 6.3.1.2]
  CTJ15_08990: HAMP domain-containing histidine kinase [K13598; EC 2.7.13.3]
  CTJ15_08985: sigma-54-dependent Fis family transcriptional regulator [K13599]
  CTJ15_00495: sigma-54-dependent Fis family transcriptional regulator [K07714]
  CTJ15_18040: acetyl-CoA C-acetyltransferase [K00626; EC 2.3.1.9]
  CTJ15_00025: acetyl-CoA acetyltransferase [K00626; EC 2.3.1.9]
  CTJ15_01195: acetyl-CoA C-acyltransferase [K00626; EC 2.3.1.9]
  CTJ15_10065: two-component sensor histidine kinase [K10125; EC 2.7.13.3]
  CTJ15_10070: sigma-54-dependent Fis family transcriptional regulator [K10126]
  CTJ15_10060: dicarboxylate/amino acid:cation symporter [K11103]
  CTJ15_05495: C4-dicarboxylate transporter DctA [K11103]
  rpoN (CTJ15_10275): RNA polymerase sigma-54 factor [K03092]
  CTJ15_16325: protein-glutamate methyltransferase [K00575; EC 2.1.1.80]
  CTJ15_11705: chemotaxis protein CheR [K00575; EC 2.1.1.80]
  CTJ15_05310: chemotaxis protein [K03406]
  CTJ15_16320: chemotaxis protein CheW [K03408]
  CTJ15_11690: chemotaxis protein CheW [K03408]
  CTJ15_16340: hybrid sensor histidine kinase/response regulator [K03407; EC 2.7.13.3]
  CTJ15_11685: hybrid sensor histidine kinase/response regulator [K03407; EC 2.7.13.3]
  CTJ15_23440: response regulator [K03413]
  CTJ15_11695: response regulator [K03413]
  CTJ15_16345: chemotaxis response regulator protein-glutamate methylesterase [K03412; EC 3.1.1.61, 3.5.1.44]
  CTJ15_11700: chemotaxis response regulator protein-glutamate methylesterase [K03412; EC 3.1.1.61, 3.5.1.44]
  CTJ15_10680: hypothetical protein [K11354; EC 2.7.13.3]
  CTJ15_09545: PleD family two-component system response regulator [K02488; EC 2.7.7.65]
  CTJ15_21105: hybrid sensor histidine kinase/response regulator [K13587; EC 2.7.13.3]
  CTJ15_11725: hypothetical protein [K13588]
  CTJ15_11710: DNA-binding response regulator [K13584]
  CTJ15_13050: sigma-54-dependent Fis family transcriptional regulator [K10943]
  CTJ15_17300: hybrid sensor histidine kinase/response regulator [K10715; EC 2.7.13.3]
  CTJ15_16245: Crp/Fnr family transcriptional regulator [K10914]
  CTJ15_14840: Crp/Fnr family transcriptional regulator [K10914]
  CTJ15_17305: enoyl-CoA hydratase [K13816]
  CTJ15_00960: glutaminase [K01425; EC 3.5.1.2]
  CTJ15_19875: sensor histidine kinase [K15011; EC 2.7.13.3]
  CTJ15_19880: DNA-binding response regulator [K15012]
  petA (CTJ15_21865): ubiquinol-cytochrome c reductase iron-sulfur subunit [K00411; EC 7.1.1.8]
  CTJ15_21875: cytochrome c1 [K00413]
  CTJ15_21870: cytochrome b [K00410]
  CTJ15_22810: cytochrome C [K08738]
  CTJ15_19625: cytochrome c family protein [K08738]
  CTJ15_11110: cytochrome C [K08738]
  CTJ15_13380: cytochrome ubiquinol oxidase subunit I [K00425; EC 7.1.1.7]
  CTJ15_14350: cytochrome d terminal oxidase subunit 1 [K00425; EC 7.1.1.7]
  cydB (CTJ15_13385): cytochrome d ubiquinol oxidase subunit II [K00426; EC 7.1.1.7]
  cydB (CTJ15_14345): cytochrome d ubiquinol oxidase subunit II [K00426; EC 7.1.1.7]
  CTJ15_14340: cytochrome bd-I oxidase subunit CydX [K00424; EC 7.1.1.7]
  CTJ15_09135: secretion protein [K12340]
  CTJ15_17135: exopolysaccharide biosynthesis protein [K01991]
  CTJ15_20665: UDP-N-acetylglucosamine 2-epimerase (non-hydrolyzing) [K01791; EC 5.1.3.14]

This pathway is Two-component system - Roseomonas sp. FDAARGOS_362.
KEGG pathway ros02020
Class: Environmental Information Processing > Signal transduction
